N-Oxide Electron Transfer (SMP0645424)

Organism: Parasutterella excrementihominis YIT 11859
Category: Metabolite Pathway / Metabolic
Propagated by homology from SMP0001903

Description
The pathway can start in various spots. First step in this case starts with NADH interacting with a menaquinone oxidoreductase resulting in the release of a NADH and a hydrogen Ion, at the same time in the inner membrane a menaquinone interacts with 2 electrons and 2 hydrogen ions thus releasing a menaquinol. This allows for 4 hydrogen ions to be transferred from the cytosol to the periplasmic space. The menaquinol then interacts with a trimethylamine N-oxide reductase resulting in the release of 2 hydrogen ion and 2 electrons. At the same time trimethylamine N-oxide and 3 hydrogen ions interact with the enzyme trimethylamine N-oxide reductase resulting in the release of a trimethylamine and a water molecule, this reaction happening in the periplasmic space. The second set of reactions starts with a hydrogen interacting with a menaquinone oxidoreductase resulting in the release of two electrons being released into the inner membrane which then react with with 2 hydrogen ion and a menaquinone to produce a menaquinol. This menaquinol then reacts with a trimethylamine N-oxide reductase following the same steps as mentioned before. The third set of reactions starts with with formate interacting with a formate dehydrogenase-O resulting in a release of carbon dioxide and a hydrogen ion, this releases 2 electrons that interact with a menaquinone and two hydrogen ions. This releases a menaquinol which then reacts with a trimethylamine N-oxide reductase following the same steps as mentioned before

Proteins
Membrane protein; Transporter; Penicillin-binding protein 2; Oxidoreductase; Uptake hydrogenase large subunit; Cytochrome c; Anaerobic dimethyl sulfoxide reductase chain A; Ni/Fe-hydrogenase, b-type cytochrome subunit; Periplasmic nitrate reductase

Genes in the diagram
HMPREF9439_00904, HMPREF9439_01826, HMPREF9439_01482, HMPREF9439_01900, secF, HMPREF9439_01799, HMPREF9439_02364, HMPREF9439_01748, HMPREF9439_01747, HMPREF9439_00191, HMPREF9439_00192, HMPREF9439_01163, HMPREF9439_00652, HMPREF9439_01170, HMPREF9439_01135, HMPREF9439_00952

Compounds and other labels in the diagram
4Fe-4S; Carbon dioxide; Disulfide ; Electron; Formic acid; Hydrogen Ion; Menaquinol 8; menaquinone-8; NAD; NADH; NAD  H+; Protein; Pyridine; Trimethylamine; Trimethylamine N-oxide; Water